A KEGG organism pathway
Organism: Haliotis asinina (tropical abalone) (Eukaryotes > Animals > other Protostomes > Mollusks)
Projected from a reference pathway through KEGG orthologs, so not all of it need apply to this organism.
Only part of this genome's gene assignments is listed here.

[Reaction sequence 1]
1. sn-Glycerol 3-phosphate => 1-Acyl-sn-glycerol 3-phosphate. sn-Glycerol 3-phosphate + Acyl-CoA <=> 1-Acyl-sn-glycerol 3-phosphate + CoA (R00851, EC 2.3.1.15). Catalysed by glycerol-3-phosphate O-acyltransferase 1/2: 137265833.
2. 1-Acyl-sn-glycerol 3-phosphate => Phosphatidate. Phosphatidate + CoA <=> 1-Acyl-sn-glycerol 3-phosphate + Acyl-CoA (R02241, EC 2.3.1.51). Catalysed by lysocardiolipin and lysophospholipid acyltransferase: 137294878; lysophosphatidic acid acyltransferase / lysophosphatidylinositol acyltransferase: 137287609; lysophosphatidiate acyltransferase: 137290764.
3. Phosphatidate => 1,2-Diacyl-sn-glycerol. Phosphatidate + H2O <=> 1,2-Diacyl-sn-glycerol + Orthophosphate (R02239, EC 3.1.3.4). Catalysed by phospholipid phosphatase: 137261152, 137261190; phosphatidate phosphatase LPIN: 137277497; diacylglycerol diphosphate phosphatase / phosphatidate phosphatase: 137265828.
4. 1,2-Diacyl-sn-glycerol => Triacylglycerol. Triacylglycerol + CoA <=> 1,2-Diacyl-sn-glycerol + Acyl-CoA (R02251, EC 2.3.1.20). Catalysed by diacylglycerol O-acyltransferase 1: 137259033.

[Reaction sequence 2]
1. Triacylglycerol => 1,2-Diacyl-sn-glycerol. Triacylglycerol + H2O <=> 1,2-Diacyl-sn-glycerol + Fatty acid (R02250, EC 3.1.1.3). Catalysed by bile salt-stimulated lipase: 137268587; pancreatic triacylglycerol lipase: 137292098; pancreatic lipase-related protein 2: 137291565; patatin-like phospholipase domain-containing protein 2: 137261348.
2. 1,2-Diacyl-sn-glycerol => 1-Acylglycerol. 1,2-Diacyl-sn-glycerol + H2O <=> 1-Acylglycerol + Fatty acid (R02687, EC 3.1.1.3). Catalysed by bile salt-stimulated lipase: 137268587; pancreatic triacylglycerol lipase: 137292098; pancreatic lipase-related protein 2: 137291565; patatin-like phospholipase domain-containing protein 2: 137261348.
3. 1-Acylglycerol => Glycerol. 1-Acylglycerol + H2O <=> Glycerol + Fatty acid (R01351, EC 3.1.1.23). Catalysed by acylglycerol lipase: 137295917; abhydrolase domain-containing protein 16A: 137273362.

[Further reactions]
Glycerol => sn-Glycerol 3-phosphate. ATP + Glycerol <=> ADP + sn-Glycerol 3-phosphate (R00847, EC 2.7.1.30). Catalysed by glycerol kinase: 137286196.
1-Acylglycerol => 1-Acyl-sn-glycerol 3-phosphate. ATP + 1-Acylglycerol <=> ADP + 1-Acyl-sn-glycerol 3-phosphate (R02757, EC 2.7.1.94). Catalysed by acylglycerol kinase: 137274611.
1-Acylglycerol => 1,2-Diacyl-sn-glycerol. Acyl-CoA + 1-Acylglycerol <=> CoA + 1,2-Diacyl-sn-glycerol (R03755, EC 2.3.1.22). Catalysed by 2-acylglycerol O-acyltransferase 2: 137281463; DGAT1/2-independent enzyme synthesizing storage lipids: 137290842.
1,2-Diacyl-sn-glycerol => Phosphatidate. ATP + 1,2-Diacyl-sn-glycerol <=> ADP + Phosphatidate (R02240, EC 2.7.1.107). Catalysed by diacylglycerol kinase (ATP): 137281457, 137298201.
Digalactosyl-diacylglycerol => 1,2-Diacyl-3-beta-D-galactosyl-sn-glycerol. Digalactosyl-diacylglycerol + H2O <=> 1,2-Diacyl-3-beta-D-galactosyl-sn-glycerol + D-Galactose (R04470, EC 3.2.1.22). Catalysed by alpha-galactosidase: 137274235.
1-Acylglycerol => 1,2-Diacyl-sn-glycerol. 2,3-Dehydroacyl-CoA + 1-Acylglycerol <=> CoA + 1,2-Diacyl-sn-glycerol (R03756, EC 2.3.1.22). Catalysed by 2-acylglycerol O-acyltransferase 2: 137281463; DGAT1/2-independent enzyme synthesizing storage lipids: 137290842.
Glycerone => Glycerone phosphate. ATP + Glycerone <=> ADP + Glycerone phosphate (R01011, EC 2.7.1.29). Catalysed by triose/dihydroxyacetone kinase / FAD-AMP lyase (cyclizing): 137293871, 137294286.
Glycerol <=> D-Glyceraldehyde. Glycerol + NAD+ <=> D-Glyceraldehyde + NADH + H+ (R01036, EC 1.1.1.21). Catalysed by aldehyde reductase: 137265483.
D-Glyceraldehyde <=> D-Glycerate. D-Glyceraldehyde + NAD+ + H2O <=> D-Glycerate + NADH + H+ (R01752, EC 1.2.1.3). Catalysed by aldehyde dehydrogenase (NAD+): 137278664; aldehyde dehydrogenase family 9 member A1: 137256118; aldehyde dehydrogenase family 7 member A1: 137278564.
D-Glycerate => 2-Phospho-D-glycerate. D-Glycerate + ATP <=> 2-Phospho-D-glycerate + ADP (R08572, EC 2.7.1.165). Catalysed by glycerate 2-kinase: 137295673.
Glycerol <=> D-Glyceraldehyde. Glycerol + NADP+ <=> D-Glyceraldehyde + NADPH + H+ (R01041, EC 1.1.1.21). Catalysed by aldehyde reductase: 137265483.

The pathway described above: Glycerolipid metabolism - Haliotis asinina (tropical abalone)
KEGG pathway hasi00561
Class: Metabolism > Lipid metabolism

[Modules complete in this genome]
Acylglycerol degradation (M00098)
Triacylglycerol biosynthesis (M00089)
